Inositol phosphate metabolism - Subtercola sp. PAMC28395
KEGG pathway subt00562
Organism: Subtercola sp. PAMC28395 (Prokaryotes > Bacteria > Actinomycetota > Subtercola)
Projected from a reference pathway through KEGG orthologs, so not all of it need apply to this organism.
Class: Metabolism > Carbohydrate metabolism

## Reactions
- 1D-myo-Inositol 3-phosphate => myo-Inositol. 1D-myo-Inositol 3-phosphate + H2O <=> myo-Inositol + Orthophosphate (R01187, EC 3.1.3.25). Catalysed by myo-inositol-1(or 4)-monophosphatase: KPL76_02580.
- Inositol 1-phosphate => myo-Inositol. Inositol 1-phosphate + H2O <=> myo-Inositol + Orthophosphate (R01185, EC 3.1.3.25). Catalysed by myo-inositol-1(or 4)-monophosphatase: KPL76_02580.
- 2,4,6/3,5-Pentahydroxycyclohexanone <=> 3D-3,5/4-Trihydroxycyclohexane-1,2-dione. 2,4,6/3,5-Pentahydroxycyclohexanone <=> 3D-3,5/4-Trihydroxycyclohexane-1,2-dione + H2O (R02782, EC 4.2.1.44). Catalysed by inosose dehydratase: KPL76_00410.
- 3-Oxopropanoate => Acetyl-CoA. 3-Oxopropanoate + CoA + NAD+ <=> Acetyl-CoA + CO2 + NADH + H+ (R00705, EC 1.2.1.18, 1.2.1.27). Catalysed by malonate-semialdehyde dehydrogenase (acetylating) / methylmalonate-semialdehyde dehydrogenase: KPL76_01640, KPL76_13715.
- 3-Oxopropanoate => Acetyl-CoA. 3-Oxopropanoate + CoA + NADP+ <=> Acetyl-CoA + CO2 + NADPH + H+ (R00706, EC 1.2.1.18). Catalysed by malonate-semialdehyde dehydrogenase (acetylating) / methylmalonate-semialdehyde dehydrogenase: KPL76_01640, KPL76_13715.
- Glycerone phosphate => D-Glyceraldehyde 3-phosphate. D-Glyceraldehyde 3-phosphate <=> Glycerone phosphate (R01015, EC 5.3.1.1). Catalysed by triosephosphate isomerase (TIM): tpiA (KPL76_11155).
- myo-Inositol 4-phosphate => myo-Inositol. myo-Inositol 4-phosphate + H2O <=> myo-Inositol + Orthophosphate (R01186, EC 3.1.3.25). Catalysed by myo-inositol-1(or 4)-monophosphatase: KPL76_02580.
- D-Glucose 6-phosphate <=> 1D-myo-Inositol 3-phosphate (R07324, EC 5.5.1.4). Catalysed by myo-inositol-1-phosphate synthase: KPL76_04515.
